One subsystem of AGORA2 Gardnerella vaginalis JCP7672, a genome-scale metabolic model of Gardnerella vaginalis JCP7672, version 2.01: 9 reactions and 15 genes.
Reactions are grouped by the subsystem they have in other AGORA2 strains.

1. Carbamoyl-Phosphate Synthase (Glutamine-Hydrolysing), EC 6.3.5.5
   2 ATP + L-glutamine + H2O + Bicarbonate → 2 ADP + Carbamoyl phosphate + L-glutamate + 2 H+ + phosphate  (cytoplasm)
   Genes: HMPREF1575_RS05750 and HMPREF1575_RS05755
   Rhea 18636; KEGG R00575; MetaNetX MNXR96485

2. aspartate carbamoyltransferase, EC 2.1.3.2
   L-aspartate + Carbamoyl phosphate → N-Carbamoyl-L-aspartate + H+ + phosphate  (cytoplasm)
   Genes: HMPREF1575_RS05705
   Rhea 20016; KEGG R01397; MetaNetX MNXR96080

3. Dihydroorotase, EC 3.5.2.3
   (S)-dihydroorotate + H2O ⇌ N-Carbamoyl-L-aspartate + H+  (cytoplasm)
   Genes: HMPREF1575_RS05710
   Rhea 24299; KEGG R01993; MetaNetX MNXR97428

4. CTP Synthase (Glutamine), EC 6.3.4.2
   ATP + L-glutamine + H2O + UTP → ADP + CTP + L-glutamate + 2 H+ + phosphate  (cytoplasm)
   Genes: HMPREF1575_RS02040
   Rhea 26429; KEGG R00573; MetaNetX MNXR96945

5. dihydoorotic acid dehydrogenase (quinone8), EC 1.3.5.2
   (S)-dihydroorotate + Ubiquinone-8 → Orotate + Ubiquinol-8  (cytoplasm)
   Genes: (HMPREF1575_RS05725 and HMPREF1575_RS05720) or HMPREF1575_RS00150
   MetaNetX MNXR68704

6. Orotidine-5-phosphate pyrophosphate phosphoribosyltransferase, EC 2.4.2.10
   Orotate + 5-Phospho-alpha-D-ribose 1-diphosphate → Orotidine 5-phosphate + Diphosphate  (cytoplasm)
   Genes: HMPREF1575_RS05730
   MetaNetX MNXR69599

7. Orotidine-5-Phosphate Decarboxylase, EC 4.1.1.23
   H+ + Orotidine 5-phosphate → CO2 + UMP  (cytoplasm)
   Genes: HMPREF1575_RS05715 or HMPREF1575_RS05760
   Rhea 11599; KEGG R00965; MetaNetX MNXR102190

8. dihydroorotic acid (menaquinone-8), EC 1.3.5.2
   (S)-dihydroorotate + Menaquinone 8 → Menaquinol 8 + Orotate  (cytoplasm)
   Genes: (HMPREF1575_RS05725 and HMPREF1575_RS05720) or HMPREF1575_RS00150
   MetaNetX MNXR26702

9. yUMP synthetase, EC 4.2.1.70
   alpha-D-Ribose 5-phosphate + uracil ⇌ H2O + Pseudouridine 5-phosphate  (cytoplasm)
   Genes: (HMPREF1575_RS00255 and HMPREF1575_RS05045) or (unknown gene and HMPREF1575_RS03750 and HMPREF1575_RS02600 and unknown genes
   MetaNetX MNXR70083

Subsystem: Pyrimidine synthesis